detoxification of reactive carbonyls in chloroplasts

Organism: Solanum lycopersicum
Source: TomatoCyc table of 20230103 (computationally predicted pathway/genome database)

Steps:
1. acrolein + NADPH + H+ <=> allyl alcohol + NADP+ (EC 1.1.1.54; ALLYL-ALCOHOL-DEHYDROGENASE-RXN)
   enzyme: acrolein aldehyde reductase, encoded by Solyc03g093270.3, Solyc03g093280.3, Solyc03g093290.2, Solyc09g011240.3
2. acrolein + NADPH + H+ => 1-propanal + NADP+ (EC 1.3.1; RXN-12281)
   no enzyme is linked to this step in the database
3. H+ + methylglyoxal + NADPH => hydroxyacetone + NADP+ (EC 1.1.1.21; RXN0-4281)
   enzyme: methylglyoxal reductase, encoded by Solyc01g098850.3, Solyc03g093270.3, Solyc03g093280.3, Solyc03g093290.2, Solyc06g071060.1, Solyc06g071070.1, Solyc09g011240.3, Solyc11g042710.3
4. (Z)-3-hexanal + NADPH + H+ => (Z)-hex-3-en-ol + NADP+ (EC 1.1.1; RXN-12300)
   enzyme: cis-3-hexenal reducatase, encoded by Solyc01g098850.3, Solyc06g071060.1, Solyc06g071070.1
5. (E)-2-hexenal + NADPH + H+ => (E)-2-hexenol + NADP+ (EC 1.1.1.2; RXN-12299)
   enzyme: trans-2-hexenal reductase, encoded by Solyc01g098850.3, Solyc03g093270.3, Solyc03g093280.3, Solyc03g093290.2, Solyc06g071060.1, Solyc06g071070.1, Solyc09g011240.3, Solyc11g042710.3
6. (E)-2-pentenal + NADPH + H+ => (E)-2-pentenol + NADP+ (EC 1.1.1; RXN-12297)
   enzyme: trans-2-pentenal reductase, encoded by Solyc01g098850.3, Solyc03g093270.3, Solyc03g093280.3, Solyc03g093290.2, Solyc06g071060.1, Solyc06g071070.1, Solyc09g011240.3, Solyc11g042710.3
7. trans-4-hexen-3-one + NADPH + H+ => hexan-3-one + NADP+ (EC 1.3.1; RXN-12296)
   no enzyme is linked to this step in the database
8. pent-1-en-3-one + NADPH + H+ => 1-pentan-3-one + NADP+ (EC 1.3.1; RXN-12295)
   no enzyme is linked to this step in the database
9. but-1-en-3-one + NADPH + H+ => butan-2-one + NADP+ (EC 1.3.1; RXN-12293)
   no enzyme is linked to this step in the database
10. (Z)-but-2-enal + NADPH + H+ => 1-butanal + NADP+ (EC 1.3.1; RXN-12292)
   no enzyme is linked to this step in the database

Genes (8): Solyc03g093270, Solyc03g093280, Solyc03g093290, Solyc09g011240, Solyc01g098850, Solyc06g071060, Solyc06g071070, Solyc11g042710

Identifier: PWY-6786
Synonyms: detoxification of small reactive electrophile species in chloroplasts
Pathway class: Metabolic Clusters; Detoxification
Linked pathways: (Z)-3-hexanal -> lipid peroxidation; (E)-2-pentenal -> lipid peroxidation; pent-1-en-3-one -> lipid peroxidation; (E)-2-hexenal -> lipd peroxidation; trans-4-hexen-3-one -> lipid peroxidation; but-1-en-3-one -> lipid peroxidation; (Z)-but-2-enal -> lipid peroxidation; acrolein -> lipid peroxidation
Evidence in the reference record: author statement, experimental
References: PMID 21169366, 19616008

Summary (from the reference record of this pathway):
General Background Oxidative stress in plants often occurs in response to biotic and abiotic stresses. The reactive oxygen species that form under oxidative stress can damage numerous biomolecules, including proteins and lipids. The chloroplast, an organelle often subject to oxidative stress, contains a high proportion of linolenic and linoleic acids in its membrane. When these prevalent fatty acids undergo lipid peroxidation, a variety of short-chain carbonyls may be formed. A subset of these, α,β-unsaturated carbonyls, such as acrolein are known to cause damage to cells and tissues. In chloroplasts, this damage can threaten to disrupt to vital process of photosynthesis [PMID 18538576, 19578873, 12694595]. Therefore, several mechnisms for detoxifying these reactive carbonyl compounds are present in chloroplasts [PMID 21169366]. Glutathione-S-transferase (GST)-based modification of toxic compounds is one robust system that is supported by high levels of glutathione in the chloroplast. But, there is evidence that compounds such as acrolein reduce the rate of photosynthesis when glutathione needed for detoxification in not available to allow the function of several Calvin cycle enzymes [PMID 19578873]. The NADPH-dependent set of reactions depicted in this metabolic cluster provide another means for reducing the toxicity of reactive eletrophilic carbonyl compounds in the chloroplast [PMID 21169366, 19616008]. Similar pathways for detoxification are likely to exist in the mitochondria and cytosol, but, they will be carried out by a set of related enzymes present in those compartments [PMID 21169366]. About This Pathway Two different type of enzymatic activities that can be used to minimize the threat posed by reactive carbonyl compounds are shown in this metabolic cluster. AOR acts to reduce the the unsaturated bond on α,β-unsaturated carbonyls, leading to the production of saturated ketones and aldehydes. Although the action of this enzyme is important, it cannot detoxify the whole assortment of reactive carbonyl compounds on its own. First, it does not show strong activity against α,β-unsaturated carbonyls that have more than 5 carbons. Second, the saturated aldehydes produced by AOR can also be dangerous to the plant. Therefore, additional enzymes with over-lapping substrate specificities, namely, a chloroplastic aldo-keto reductase and chloroplastic aldehyde reductase contribute to the protection of this organelle by reducing the carbonyl groups on toxic compounds to yield the corresponding alcohols [PMID 21169366, 19616008].
